A KEGG organism pathway
Organism: Hafnia alvei (Prokaryotes > Bacteria > Enterobacteria > Hafnia)
The steps and any description are KEGG's general ones. This genome's genes are matched to them by orthology.
Only part of this genome's gene assignments is listed here.

Genes
* AT03_10030: glyceraldehyde 3-phosphate dehydrogenase (phosphorylating) [K00134; EC 1.2.1.12]

The pathway described above: Pathogenic Escherichia coli infection - Hafnia alvei
KEGG pathway hav05130
Class: Human Diseases > Infectious disease: bacterial
